Phosphatidylinositol signaling pathway in Chauna torquata

Class: Signal transduction. Proteins placed by automatic annotation (unreviewed entries).

Member. Genes: Inpp4a (CHATOR_R05850, A0A7L0KH87)
  1D-myo-inositol 1,3,4-trisphosphate + H2O = 1D-myo-inositol 1,3-bisphosphate + phosphate [RHEA:43392]
  1D-myo-inositol 3,4-bisphosphate + H2O = 1D-myo-inositol 3-phosphate + phosphate [RHEA:43388]
